Methionine Metabolism in Brachybacterium faecium DSM 4810
Subsystem of EMBL GEMs Brachybacterium faecium DSM 4810, a genome-scale metabolic model of Brachybacterium faecium DSM 4810. It holds 21 reactions and 12 genes.
The model file names no subsystems; reactions are grouped by the subsystem or pathway that their identifiers have in BiGG, VMH, KEGG or MetaCyc, so a group may be only a fragment of its pathway.

reaction | equation | compartment | EC | gene rule | PMID
Homoserine O trans acetylase | Acetyl-CoA + L-Homoserine <-> CoA + O Acetyl L homoserine | cytosol | 2.3.1.31 | YP_003154854.1 or YP_003155901.1 | -
O acetylhomoserine  thiol  lyase | Hydrogen sulfide + O Acetyl L homoserine -> Acetate + H+ + L-Homocysteine | cytosol | 2.5.1.49 | YP_003154247.1 or YP_003155172.1 or YP_003155901.1 or YP_003156135.1 | -
Adenosylhomocysteinase | S-Adenosyl-L-homocysteine + H2O <-> Adenosine + L-Homocysteine | cytosol | 3.3.1.1 | - | -
Homocysteine S-methyltransferase | S-Adenosyl-L-methionine + L-Homocysteine -> S-Adenosyl-L-homocysteine + H+ + L-Methionine | cytosol | 2.1.1.10 | YP_003156043.1 | -
S-adenosylhomocysteine nucleosidase | S-Adenosyl-L-homocysteine + H2O -> Adenine + S-Ribosyl-L-homocysteine | cytosol | 3.2.2.9 | YP_003154107.1 | -
S-ribosylhomocysteine cleavage enzyme | S-Ribosyl-L-homocysteine -> 4,5-dihydroxy-2,3-pentanedione + L-Homocysteine | cytosol | 4.4.1.21 | YP_003154753.1 | -
4,5-dihydroxy-2,3-pentanedione cyclization (spontaneous) | 4,5-dihydroxy-2,3-pentanedione -> (2R,4S)-2-methyl-2,4-dihydroxydihydrofuran-3-one | cytosol | - | none (spontaneous) | -
(2R,4S)-2-methyl-2,3,3,4-tetrahydroxytetrahydrofuran synthesis (spontaneous) | H2O + (2R,4S)-2-methyl-2,4-dihydroxydihydrofuran-3-one -> (2R,4S)-2-methyl-2,3,3,4-tetrahydroxytetrahydrofuran | cytosol | - | none (spontaneous) | -
METS | 5-Methyltetrahydrofolate + L-Homocysteine -> L-Methionine + 5,6,7,8-Tetrahydrofolate | cytosol | 2.1.1.13 | - | -
Methionine adenosyltransferase | ATP + H2O + L-Methionine -> S-Adenosyl-L-methionine + Phosphate + Diphosphate | cytosol | 2.5.1.6 | YP_003154904.1 | -
Methionine oxidation (spontaneous) | Hydrogen peroxide + L-Methionine -> H2O + L-Methionine Sulfoxide | cytosol | - | none (spontaneous) | -
L-methionine-S-oxide reductase | L-Methionine Sulfoxide + Reduced thioredoxin -> H2O + L-Methionine + Oxidized thioredoxin | cytosol | 1.8.4.14 | YP_003154284.1 and YP_003154826.1 | -
Methionine oxidation 2 (spontaneous) | Hydrogen peroxide + L-Methionine -> H2O + L-methionine-R-sulfoxide | cytosol | - | none (spontaneous) | -
L-methionine-R-sulfoxide reductase | L-methionine-R-sulfoxide + Reduced thioredoxin -> H2O + L-Methionine + Oxidized thioredoxin | cytosol | 1.8.4.14 | YP_003154804.1 | -
Metb1 | L-Cysteine + O Acetyl L homoserine -> Acetate + L-Cystathionine + H+ | cytosol | 2.5.1.48 | YP_003154247.1 | -
Cystathionine g lyase | L-Cystathionine + H2O -> 2-Oxobutanoate + L-Cysteine + Ammonium | cytosol | 4.4.1.1 | YP_003154247.1 | -
O-succinylhomoserine lyase (L-cysteine) | L-Cysteine + O-Succinyl-L-homoserine -> L-Cystathionine + H+ + Succinate | cytosol | 2.5.1.48 | YP_003154247.1 or YP_003156135.1 | -
Cystathionine b-lyase | L-Cystathionine + H2O -> L-Homocysteine + Ammonium + Pyruvate | cytosol | 4.4.1.8 | YP_003154247.1 or YP_003155901.1 | -
Homoserine O-succinyltransferase | L-Homoserine + Succinyl-CoA -> CoA + O-Succinyl-L-homoserine | cytosol | 2.3.1.46 | - | -
O-succinylhomoserine lyase (H2S) | Hydrogen sulfide + O-Succinyl-L-homoserine -> H+ + L-Homocysteine + Succinate | cytosol | 2.5.1.48 | YP_003154247.1 or YP_003155901.1 | -
O succinylhomoserine lyase  elimination   reversible | H2O + O-Succinyl-L-homoserine -> 2-Oxobutanoate + H+ + Ammonium + Succinate | cytosol | 4.2.99.9 | YP_003154247.1 | -

Genes: YP_003154107.1, YP_003154247.1, YP_003155172.1, YP_003155901.1, YP_003156135.1, YP_003156043.1, YP_003154854.1, YP_003154904.1, YP_003154284.1, YP_003154826.1, YP_003154804.1, YP_003154753.1